Tetrahydrofolate biosynthesis in Prevotella dentalis DSM 3688

Class: Cofactor biosynthesis. Proteins placed by automatic annotation (unreviewed entries).

Sub-pathway: 2-amino-4-hydroxy-6-hydroxymethyl-7,8-dihydropteridine diphosphate from 7,8-dihydroneopterin triphosphate
Step 3 of 4: dihydroneopterin aldolase (EC 4.1.2.25). Genes: Prede_2713 (F9D496)
  7,8-dihydroneopterin = 6-hydroxymethyl-7,8-dihydropterin + glycolaldehyde [RHEA:10540]

Sub-pathway: 5,6,7,8-tetrahydrofolate from 7,8-dihydrofolate
Step 1 of 1: dihydrofolate reductase (EC 1.5.1.3). Genes: Prede_1560 (F9D4F9)
  (6S)-5,6,7,8-tetrahydrofolate + NADP(+) = 7,8-dihydrofolate + NADPH + H(+) [RHEA:15009]

Not placed at a step:
Other members. Genes: Prede_2680 (F9D459), Prede_2219 (F9D6C9)
